Organism: Lotus japonicus
Source: MapMan bin assignment (PLAZA 5.0)

Genes assigned to this bin (1):
- Lj4g0011317

MapMan bin: Photosynthesis > photorespiration > glycerate:glycolate transporter
Identifier: 1.3.8
Parent bin: Photosynthesis > photorespiration
